Nid2
Organism: Rattus norvegicus (translated from human by orthology)
Evidence: text mining, prediction, high-throughput screens or automatic expansion of pathway diagrams; not curated as such by hand
Identifier: B5DFC9
Protein name: Nidogen-2

Text-mined or predicted regulation:
Transcription factors without a cited paper, each regulates transcription of Nid2: A0A8I5ZMQ8, A6HC66, Foxa1, Gata2, Hnf4a, Tfap2c [PAZAR, DoRothEA confidence D]; Nr1h3, Otx2 [ReMap, DoRothEA confidence D]